Organism: Trifolium pratense
Source: PlantRegMap
Method: promoter motif matches that lie in conserved elements or pass the FunTFBS conservation filter

Targets with a functional binding site (FunTFBS) (160):
Tp57577_TGAC_v2_gene9679, Tp57577_TGAC_v2_gene23671, Tp57577_TGAC_v2_gene17997, Tp57577_TGAC_v2_gene31465, Tp57577_TGAC_v2_gene24708, Tp57577_TGAC_v2_gene23322, Tp57577_TGAC_v2_gene8980, Tp57577_TGAC_v2_gene35202, Tp57577_TGAC_v2_gene25606, Tp57577_TGAC_v2_gene33255, Tp57577_TGAC_v2_gene18283, Tp57577_TGAC_v2_gene16456, Tp57577_TGAC_v2_gene35020, Tp57577_TGAC_v2_gene30897, Tp57577_TGAC_v2_gene5655, Tp57577_TGAC_v2_gene10575, Tp57577_TGAC_v2_gene1069, Tp57577_TGAC_v2_gene8618, Tp57577_TGAC_v2_gene26537, Tp57577_TGAC_v2_gene10516, Tp57577_TGAC_v2_gene2967, Tp57577_TGAC_v2_gene17725, Tp57577_TGAC_v2_gene13626, Tp57577_TGAC_v2_gene6531, Tp57577_TGAC_v2_gene1666,
Tp57577_TGAC_v2_gene15376, Tp57577_TGAC_v2_gene9716, Tp57577_TGAC_v2_gene7753, Tp57577_TGAC_v2_gene38418, Tp57577_TGAC_v2_gene10748, Tp57577_TGAC_v2_gene1087, Tp57577_TGAC_v2_gene19746, Tp57577_TGAC_v2_gene8581, Tp57577_TGAC_v2_gene2302, Tp57577_TGAC_v2_gene8103, Tp57577_TGAC_v2_gene16690, Tp57577_TGAC_v2_gene6660, Tp57577_TGAC_v2_gene1967, Tp57577_TGAC_v2_gene39179, Tp57577_TGAC_v2_gene6363, Tp57577_TGAC_v2_gene37501, Tp57577_TGAC_v2_gene33694, Tp57577_TGAC_v2_gene9397, Tp57577_TGAC_v2_gene3256, Tp57577_TGAC_v2_gene2937, Tp57577_TGAC_v2_gene5376, Tp57577_TGAC_v2_gene38206, Tp57577_TGAC_v2_gene30141, Tp57577_TGAC_v2_gene21068, Tp57577_TGAC_v2_gene37542,
Tp57577_TGAC_v2_gene3468, Tp57577_TGAC_v2_gene26256, Tp57577_TGAC_v2_gene30892, Tp57577_TGAC_v2_gene4143, Tp57577_TGAC_v2_gene22417, Tp57577_TGAC_v2_gene15286, Tp57577_TGAC_v2_gene17402, Tp57577_TGAC_v2_gene32705, Tp57577_TGAC_v2_gene1878, Tp57577_TGAC_v2_gene25102, Tp57577_TGAC_v2_gene13101, Tp57577_TGAC_v2_gene33594, Tp57577_TGAC_v2_gene12564, Tp57577_TGAC_v2_gene39688, Tp57577_TGAC_v2_gene9210, Tp57577_TGAC_v2_gene25623, Tp57577_TGAC_v2_gene38339, Tp57577_TGAC_v2_gene28284, Tp57577_TGAC_v2_gene5295, Tp57577_TGAC_v2_gene12814, Tp57577_TGAC_v2_gene5104, Tp57577_TGAC_v2_gene24460, Tp57577_TGAC_v2_gene11545, Tp57577_TGAC_v2_gene21416, Tp57577_TGAC_v2_gene15900,
Tp57577_TGAC_v2_gene19501, Tp57577_TGAC_v2_gene20286, Tp57577_TGAC_v2_gene15829, Tp57577_TGAC_v2_gene31685, Tp57577_TGAC_v2_gene15320, Tp57577_TGAC_v2_gene9626, Tp57577_TGAC_v2_gene34720, Tp57577_TGAC_v2_gene25416, Tp57577_TGAC_v2_gene6857, Tp57577_TGAC_v2_gene25824, Tp57577_TGAC_v2_gene14612, Tp57577_TGAC_v2_gene11484, Tp57577_TGAC_v2_gene4758, Tp57577_TGAC_v2_gene6713, Tp57577_TGAC_v2_gene3612, Tp57577_TGAC_v2_gene39232, Tp57577_TGAC_v2_gene13449, Tp57577_TGAC_v2_gene10344, Tp57577_TGAC_v2_gene35915, Tp57577_TGAC_v2_gene39111, Tp57577_TGAC_v2_gene16307, Tp57577_TGAC_v2_gene32462, Tp57577_TGAC_v2_gene32136, Tp57577_TGAC_v2_gene26432, Tp57577_TGAC_v2_gene32090,
Tp57577_TGAC_v2_gene31601, Tp57577_TGAC_v2_gene10203, Tp57577_TGAC_v2_gene29872, Tp57577_TGAC_v2_gene14001, Tp57577_TGAC_v2_gene36724, Tp57577_TGAC_v2_gene3285, Tp57577_TGAC_v2_gene3370, Tp57577_TGAC_v2_gene31443, Tp57577_TGAC_v2_gene34729, Tp57577_TGAC_v2_gene6203, Tp57577_TGAC_v2_gene1849, Tp57577_TGAC_v2_gene16870, Tp57577_TGAC_v2_gene16677, Tp57577_TGAC_v2_gene24224, Tp57577_TGAC_v2_gene15845, Tp57577_TGAC_v2_gene13404, Tp57577_TGAC_v2_gene12524, Tp57577_TGAC_v2_gene9894, Tp57577_TGAC_v2_gene5029, Tp57577_TGAC_v2_gene5071, Tp57577_TGAC_v2_gene23137, Tp57577_TGAC_v2_gene37675, Tp57577_TGAC_v2_gene18205, Tp57577_TGAC_v2_gene35634, Tp57577_TGAC_v2_gene24133,
Tp57577_TGAC_v2_gene38241, Tp57577_TGAC_v2_gene6641, Tp57577_TGAC_v2_gene28202, Tp57577_TGAC_v2_gene14195, Tp57577_TGAC_v2_gene34336, Tp57577_TGAC_v2_gene19756, Tp57577_TGAC_v2_gene28765, Tp57577_TGAC_v2_gene15989, Tp57577_TGAC_v2_gene3807, Tp57577_TGAC_v2_gene4071, Tp57577_TGAC_v2_gene5260, Tp57577_TGAC_v2_gene40234, Tp57577_TGAC_v2_gene8754, Tp57577_TGAC_v2_gene23427, Tp57577_TGAC_v2_gene37393, Tp57577_TGAC_v2_gene22513, Tp57577_TGAC_v2_gene28166, Tp57577_TGAC_v2_gene30732, Tp57577_TGAC_v2_gene15102, Tp57577_TGAC_v2_gene10205, Tp57577_TGAC_v2_gene14013, Tp57577_TGAC_v2_gene9632, Tp57577_TGAC_v2_gene22440, Tp57577_TGAC_v2_gene17656, Tp57577_TGAC_v2_gene32703,
Tp57577_TGAC_v2_gene6308, Tp57577_TGAC_v2_gene1708, Tp57577_TGAC_v2_gene9809, Tp57577_TGAC_v2_gene13907, Tp57577_TGAC_v2_gene18122, Tp57577_TGAC_v2_gene17996, Tp57577_TGAC_v2_gene23213, Tp57577_TGAC_v2_gene37767, Tp57577_TGAC_v2_gene9229, Tp57577_TGAC_v2_gene14317

Targets with a motif in a conserved element (209):
Tp57577_TGAC_v2_gene6443, Tp57577_TGAC_v2_gene9699, Tp57577_TGAC_v2_gene33655, Tp57577_TGAC_v2_gene24839, Tp57577_TGAC_v2_gene4811, Tp57577_TGAC_v2_gene18275, Tp57577_TGAC_v2_gene15488, Tp57577_TGAC_v2_gene14370, Tp57577_TGAC_v2_gene33125, Tp57577_TGAC_v2_gene14610, Tp57577_TGAC_v2_gene11599, Tp57577_TGAC_v2_gene3089, Tp57577_TGAC_v2_gene13567, Tp57577_TGAC_v2_gene26490, Tp57577_TGAC_v2_gene31545, Tp57577_TGAC_v2_gene29340, Tp57577_TGAC_v2_gene26376, Tp57577_TGAC_v2_gene23691, Tp57577_TGAC_v2_gene25900, Tp57577_TGAC_v2_gene34241, Tp57577_TGAC_v2_gene34892, Tp57577_TGAC_v2_gene5079, Tp57577_TGAC_v2_gene6231, Tp57577_TGAC_v2_gene22716, Tp57577_TGAC_v2_gene11941,
Tp57577_TGAC_v2_gene3343, Tp57577_TGAC_v2_gene16353, Tp57577_TGAC_v2_gene38151, Tp57577_TGAC_v2_gene21050, Tp57577_TGAC_v2_gene1273, Tp57577_TGAC_v2_gene9224, Tp57577_TGAC_v2_gene26616, Tp57577_TGAC_v2_gene27945, Tp57577_TGAC_v2_gene11282, Tp57577_TGAC_v2_gene26664, Tp57577_TGAC_v2_gene8990, Tp57577_TGAC_v2_gene6229, Tp57577_TGAC_v2_gene25392, Tp57577_TGAC_v2_gene31692, Tp57577_TGAC_v2_gene5347, Tp57577_TGAC_v2_gene9893, Tp57577_TGAC_v2_gene13587, Tp57577_TGAC_v2_gene16521, Tp57577_TGAC_v2_gene35287, Tp57577_TGAC_v2_gene16287, Tp57577_TGAC_v2_gene37772, Tp57577_TGAC_v2_gene2174, Tp57577_TGAC_v2_gene9455, Tp57577_TGAC_v2_gene18798, Tp57577_TGAC_v2_gene12738,
Tp57577_TGAC_v2_gene37888, Tp57577_TGAC_v2_gene2713, Tp57577_TGAC_v2_gene4029, Tp57577_TGAC_v2_gene2527, Tp57577_TGAC_v2_gene33245, Tp57577_TGAC_v2_gene7957, Tp57577_TGAC_v2_gene4519, Tp57577_TGAC_v2_gene12062, Tp57577_TGAC_v2_gene3765, Tp57577_TGAC_v2_gene26069, Tp57577_TGAC_v2_gene32709, Tp57577_TGAC_v2_gene8381, Tp57577_TGAC_v2_gene34359, Tp57577_TGAC_v2_gene18688, Tp57577_TGAC_v2_gene14978, Tp57577_TGAC_v2_gene33507, Tp57577_TGAC_v2_gene23160, Tp57577_TGAC_v2_gene38375, Tp57577_TGAC_v2_gene30758, Tp57577_TGAC_v2_gene10503, Tp57577_TGAC_v2_gene35630, Tp57577_TGAC_v2_gene34188, Tp57577_TGAC_v2_gene28979, Tp57577_TGAC_v2_gene37561, Tp57577_TGAC_v2_gene28708,
Tp57577_TGAC_v2_gene33175, Tp57577_TGAC_v2_gene23197, Tp57577_TGAC_v2_gene25097, Tp57577_TGAC_v2_gene11363, Tp57577_TGAC_v2_gene36517, Tp57577_TGAC_v2_gene12935, Tp57577_TGAC_v2_gene13709, Tp57577_TGAC_v2_gene12940, Tp57577_TGAC_v2_gene12109, Tp57577_TGAC_v2_gene37194, Tp57577_TGAC_v2_gene37161, Tp57577_TGAC_v2_gene5642, Tp57577_TGAC_v2_gene30208, Tp57577_TGAC_v2_gene2931, Tp57577_TGAC_v2_gene10249, Tp57577_TGAC_v2_gene17937, Tp57577_TGAC_v2_gene5962, Tp57577_TGAC_v2_gene29761, Tp57577_TGAC_v2_gene36793, Tp57577_TGAC_v2_gene35976, Tp57577_TGAC_v2_gene27957, Tp57577_TGAC_v2_gene23748, Tp57577_TGAC_v2_gene7009, Tp57577_TGAC_v2_gene28075, Tp57577_TGAC_v2_gene36943,
Tp57577_TGAC_v2_gene21362, Tp57577_TGAC_v2_gene37755, Tp57577_TGAC_v2_gene1448, Tp57577_TGAC_v2_gene12708, Tp57577_TGAC_v2_gene31283, Tp57577_TGAC_v2_gene23463, Tp57577_TGAC_v2_gene15174, Tp57577_TGAC_v2_gene9857, Tp57577_TGAC_v2_gene15166, Tp57577_TGAC_v2_gene6693, Tp57577_TGAC_v2_gene23147, Tp57577_TGAC_v2_gene25835, Tp57577_TGAC_v2_gene28290, Tp57577_TGAC_v2_gene27064, Tp57577_TGAC_v2_gene38810, Tp57577_TGAC_v2_gene6430, Tp57577_TGAC_v2_gene13676, Tp57577_TGAC_v2_gene4632, Tp57577_TGAC_v2_gene18265, Tp57577_TGAC_v2_gene27680, Tp57577_TGAC_v2_gene36957, Tp57577_TGAC_v2_gene9623, Tp57577_TGAC_v2_gene38702, Tp57577_TGAC_v2_gene28589, Tp57577_TGAC_v2_gene22516,
Tp57577_TGAC_v2_gene5265, Tp57577_TGAC_v2_gene35265, Tp57577_TGAC_v2_gene19848, Tp57577_TGAC_v2_gene39196, Tp57577_TGAC_v2_gene37510, Tp57577_TGAC_v2_gene32184, Tp57577_TGAC_v2_gene36842, Tp57577_TGAC_v2_gene11969, Tp57577_TGAC_v2_gene26448, Tp57577_TGAC_v2_gene25394, Tp57577_TGAC_v2_gene5647, Tp57577_TGAC_v2_gene24137, Tp57577_TGAC_v2_gene25791, Tp57577_TGAC_v2_gene31235, Tp57577_TGAC_v2_gene27927, Tp57577_TGAC_v2_gene10446, Tp57577_TGAC_v2_gene16323, Tp57577_TGAC_v2_gene3261, Tp57577_TGAC_v2_gene6662, Tp57577_TGAC_v2_gene16800, Tp57577_TGAC_v2_gene26370, Tp57577_TGAC_v2_gene24520, Tp57577_TGAC_v2_gene26209, Tp57577_TGAC_v2_gene23744, Tp57577_TGAC_v2_gene19553,
Tp57577_TGAC_v2_gene18658, Tp57577_TGAC_v2_gene17101, Tp57577_TGAC_v2_gene26949, Tp57577_TGAC_v2_gene9330, Tp57577_TGAC_v2_gene10703, Tp57577_TGAC_v2_gene13286, Tp57577_TGAC_v2_gene8498, Tp57577_TGAC_v2_gene15369, Tp57577_TGAC_v2_gene8995, Tp57577_TGAC_v2_gene35444, Tp57577_TGAC_v2_gene38193, Tp57577_TGAC_v2_gene34731, Tp57577_TGAC_v2_gene14442, Tp57577_TGAC_v2_gene17486, Tp57577_TGAC_v2_gene4042, Tp57577_TGAC_v2_gene22560, Tp57577_TGAC_v2_gene1265, Tp57577_TGAC_v2_gene20946, Tp57577_TGAC_v2_gene32120, Tp57577_TGAC_v2_gene21124, Tp57577_TGAC_v2_gene6324, Tp57577_TGAC_v2_gene9506, Tp57577_TGAC_v2_gene6842, Tp57577_TGAC_v2_gene33051, Tp57577_TGAC_v2_gene39217,
Tp57577_TGAC_v2_gene4470, Tp57577_TGAC_v2_gene3448, Tp57577_TGAC_v2_gene5659, Tp57577_TGAC_v2_gene5688, Tp57577_TGAC_v2_gene31152, Tp57577_TGAC_v2_gene5649, Tp57577_TGAC_v2_gene3732, Tp57577_TGAC_v2_gene18721, Tp57577_TGAC_v2_gene19527, Tp57577_TGAC_v2_gene4078, Tp57577_TGAC_v2_gene27506, Tp57577_TGAC_v2_gene31879, Tp57577_TGAC_v2_gene22896, Tp57577_TGAC_v2_gene28851, Tp57577_TGAC_v2_gene7943, Tp57577_TGAC_v2_gene3125, Tp57577_TGAC_v2_gene2234, Tp57577_TGAC_v2_gene2159, Tp57577_TGAC_v2_gene37745, Tp57577_TGAC_v2_gene7951, Tp57577_TGAC_v2_gene37125, Tp57577_TGAC_v2_gene17280, Tp57577_TGAC_v2_gene3527, Tp57577_TGAC_v2_gene24347, Tp57577_TGAC_v2_gene21357,
Tp57577_TGAC_v2_gene15288, Tp57577_TGAC_v2_gene20292, Tp57577_TGAC_v2_gene17602, Tp57577_TGAC_v2_gene4860, Tp57577_TGAC_v2_gene18061, Tp57577_TGAC_v2_gene26480, Tp57577_TGAC_v2_gene2638, Tp57577_TGAC_v2_gene19361, Tp57577_TGAC_v2_gene34085

Regulon: Tp57577_TGAC_v2_gene28075 targets
